Organism: Novosphingobium sediminicola. Proteins placed by automatic annotation (unreviewed entries).

Sub-pathway: acetyl-CoA from acetate
Step 1 of 2: acetate kinase (EC 2.7.2.1). Genes: ackA (GGR38_000902, A0A7W6CHQ1)
  acetate + ATP = acetyl phosphate + ADP [RHEA:11352]

Pathway: acetyl-CoA biosynthesis (metabolic intermediate biosynthesis) in Novosphingobium sediminicola.
